One subsystem of Gut microbiome atlas model msp_1091, a genome-scale metabolic model of unclassified Evtepia (metagenomic species pangenome msp_1091): 129 reactions.
The model file names no subsystems; reactions are grouped by the subsystem or pathway that their identifiers have in BiGG, VMH, KEGG or MetaCyc, so a group may be only a fragment of its pathway.

reaction | equation | compartment | EC | gene rule | PMID
t_Cl | Cl- [boundary] <-> Cl- [cytosol] | several | - | - | -
t_Sulfate | Sulfate [boundary] <-> Sulfate [cytosol] | several | - | - | -
t_Cu2+ | Cu2+ [boundary] <-> Cu2+ [cytosol] | several | - | - | -
t_Mg | Mg [boundary] <-> Mg [cytosol] | several | - | - | -
t_Ca2+ | Ca2+ [boundary] <-> Ca2+ [cytosol] | several | - | - | -
t_NH3 | NH3 [boundary] <-> NH3 [cytosol] | several | - | - | -
t_H2O | H2O [boundary] <-> H2O [cytosol] | several | - | - | -
t_Biomass | Biomass [boundary] <-> Biomass [cytosol] | several | - | - | -
t_D-Lactate | D-Lactate [boundary] <-> D-Lactate [cytosol] | several | - | - | -
t_Ethanol | Ethanol [boundary] <-> Ethanol [cytosol] | several | - | - | -
t_Formate | Formate [boundary] <-> Formate [cytosol] | several | - | - | -
t_H2 | H2 [boundary] <-> H2 [cytosol] | several | - | - | -
t_L-Lactate | L-Lactate [boundary] <-> L-Lactate [cytosol] | several | - | - | -
t_Nitrite | Nitrite [boundary] <-> Nitrite [cytosol] | several | - | - | -
t_Phosphate | Phosphate [boundary] <-> Phosphate [cytosol] | several | - | - | -
t_Propionate | Propionate [boundary] <-> Propionate [cytosol] | several | - | - | -
t_O2 | O2 [boundary] <-> O2 [cytosol] | several | - | - | -
t_D-Glucose | D-Glucose [boundary] <-> D-Glucose [cytosol] | several | - | - | -
t_CO2 | CO2 [boundary] <-> CO2 [cytosol] | several | - | - | -
t_Acetate | Acetate [boundary] <-> Acetate [cytosol] | several | - | - | -
t_Succinate | Succinate [boundary] <-> Succinate [cytosol] | several | - | - | -
t_H2S | H2S [boundary] <-> H2S [cytosol] | several | - | - | -
t_Fe2 | Fe2+ [boundary] <-> Fe2+ [cytosol] | several | - | - | -
t_fe3 | fe3 [boundary] <-> fe3 [cytosol] | several | - | - | -
t_Acetaldehyde | Acetaldehyde [boundary] <-> Acetaldehyde [cytosol] | several | - | - | -
t_Adenosine | Adenosine [boundary] <-> Adenosine [cytosol] | several | - | - | -
t_AMP | AMP [boundary] <-> AMP [cytosol] | several | - | - | -
t_BIOT | BIOT [boundary] <-> BIOT [cytosol] | several | - | - | -
t_Choline | Choline [boundary] <-> Choline [cytosol] | several | - | - | -
t_Cytidine | Cytidine [boundary] <-> Cytidine [cytosol] | several | - | - | -
t_DAlanine | D-Alanine [boundary] <-> D-Alanine [cytosol] | several | - | - | -
t_Deoxycytidine | Deoxycytidine [boundary] <-> Deoxycytidine [cytosol] | several | - | - | -
t_Deoxyguanosine | Deoxyguanosine [boundary] <-> Deoxyguanosine [cytosol] | several | - | - | -
t_Deoxyinosine | Deoxyinosine [boundary] <-> Deoxyinosine [cytosol] | several | - | - | -
t_Deoxyuridine | Deoxyuridine [boundary] <-> Deoxyuridine [cytosol] | several | - | - | -
t_DRibose | D-Ribose [boundary] <-> D-Ribose [cytosol] | several | - | - | -
t_DSerine | D-Serine [boundary] <-> D-Serine [cytosol] | several | - | - | -
t_Glycerol | Glycerol [boundary] <-> Glycerol [cytosol] | several | - | - | -
t_GSH | GSH [boundary] <-> GSH [cytosol] | several | - | - | -
t_Guanine | Guanine [boundary] <-> Guanine [cytosol] | several | - | - | -
t_Heme | Heme [boundary] <-> Heme [cytosol] | several | - | - | -
t_Homocysteine | Homocysteine [boundary] <-> Homocysteine [cytosol] | several | - | - | -
t_HYXN | HYXN [boundary] <-> HYXN [cytosol] | several | - | - | -
t_Inosine | Inosine [boundary] <-> Inosine [cytosol] | several | - | - | -
t_LAlanine | L-Alanine [boundary] <-> L-Alanine [cytosol] | several | - | - | -
t_LArginine | L-Arginine [boundary] <-> L-Arginine [cytosol] | several | - | - | -
t_LAsparagine | L-Asparagine [boundary] <-> L-Asparagine [cytosol] | several | - | - | -
t_LAspartate | L-Aspartate [boundary] <-> L-Aspartate [cytosol] | several | - | - | -
t_LCysteine | L-Cysteine [boundary] <-> L-Cysteine [cytosol] | several | - | - | -
t_LGlutamate | L-Glutamate [boundary] <-> L-Glutamate [cytosol] | several | - | - | -
t_LGlutamine | L-Glutamine [boundary] <-> L-Glutamine [cytosol] | several | - | - | -
t_LHistidine | L-Histidine [boundary] <-> L-Histidine [cytosol] | several | - | - | -
t_LInositol | L-Inositol [boundary] <-> L-Inositol [cytosol] | several | - | - | -
t_LIsoleucine | L-Isoleucine [boundary] <-> L-Isoleucine [cytosol] | several | - | - | -
t_LLeucine | L-Leucine [boundary] <-> L-Leucine [cytosol] | several | - | - | -
t_LLysine | L-Lysine [boundary] <-> L-Lysine [cytosol] | several | - | - | -
t_LMethionine | L-Methionine [boundary] <-> L-Methionine [cytosol] | several | - | - | -
t_LPhenylalanine | L-Phenylalanine [boundary] <-> L-Phenylalanine [cytosol] | several | - | - | -
t_LThreonine | L-Threonine [boundary] <-> L-Threonine [cytosol] | several | - | - | -
t_LTryptophan | L-Tryptophan [boundary] <-> L-Tryptophan [cytosol] | several | - | - | -
t_LTyrosine | L-Tyrosine [boundary] <-> L-Tyrosine [cytosol] | several | - | - | -
t_LValine | L-Valine [boundary] <-> L-Valine [cytosol] | several | - | - | -
t_Maltose | Maltose [boundary] <-> Maltose [cytosol] | several | - | - | -
t_Niacin | Niacin [boundary] <-> Niacin [cytosol] | several | - | - | -
t_Ornithine | Ornithine [boundary] <-> Ornithine [cytosol] | several | - | - | -
t_PPi | PPi [boundary] <-> PPi [cytosol] | several | - | - | -
t_Pyridoxol | Pyridoxol [boundary] <-> Pyridoxol [cytosol] | several | - | - | -
t_XAN | XAN [boundary] <-> XAN [cytosol] | several | - | - | -
t_5Deoxyadenosine | 5'-Deoxyadenosine [boundary] <-> 5'-Deoxyadenosine [cytosol] | several | - | - | -
t_Acetoacetate | Acetoacetate [boundary] <-> Acetoacetate [cytosol] | several | - | - | -
t_BET | BET [boundary] <-> BET [cytosol] | several | - | - | -
t_Citrate | Citrate [boundary] <-> Citrate [cytosol] | several | - | - | -
t_CysGly | Cys-Gly [boundary] <-> Cys-Gly [cytosol] | several | - | - | -
t_Glycine | Glycine [boundary] <-> Glycine [cytosol] | several | - | - | -
t_Glycolaldehyde | Glycolaldehyde [boundary] <-> Glycolaldehyde [cytosol] | several | - | - | -
t_LProline | L-Proline [boundary] <-> L-Proline [cytosol] | several | - | - | -
t_Methanol | Methanol [boundary] <-> Methanol [cytosol] | several | - | - | -
t_NAcetylDglucosamine | N-Acetyl-D-glucosamine [boundary] <-> N-Acetyl-D-glucosamine [cytosol] | several | - | - | -
t_PM | PM [boundary] <-> PM [cytosol] | several | - | - | -
t_Putrescine | Putrescine [boundary] <-> Putrescine [cytosol] | several | - | - | -
t_Pyridoxal | Pyridoxal [boundary] <-> Pyridoxal [cytosol] | several | - | - | -
t_Riboflavin | Riboflavin [boundary] <-> Riboflavin [cytosol] | several | - | - | -
t_Spermidine | Spermidine [boundary] <-> Spermidine [cytosol] | several | - | - | -
t_Thiamin | Thiamin [boundary] <-> Thiamin [cytosol] | several | - | - | -
t_Uracil | Uracil [boundary] <-> Uracil [cytosol] | several | - | - | -
t_Uridine | Uridine [boundary] <-> Uridine [cytosol] | several | - | - | -
t_Mn2+ | Mn2+ [boundary] <-> Mn2+ [cytosol] | several | - | - | -
t_Fumarate | Fumarate [boundary] <-> Fumarate [cytosol] | several | - | - | -
t_Oxidized glutathione | Oxidized glutathione [boundary] <-> Oxidized glutathione [cytosol] | several | - | - | -
t_Adenine | Adenine [boundary] <-> Adenine [cytosol] | several | - | - | -
t_Nicotinamide | Nicotinamide [boundary] <-> Nicotinamide [cytosol] | several | - | - | -
t_Co2+ | Co2+ [boundary] <-> Co2+ [cytosol] | several | - | - | -
t_D-Glutamate | D-Glutamate [boundary] <-> D-Glutamate [cytosol] | several | - | - | -
t_Chorismate | Chorismate [boundary] <-> Chorismate [cytosol] | several | - | - | -
t_Folate | Folate [boundary] <-> Folate [cytosol] | several | - | - | -
t_N-Acetyl-D-mannosamine | N-Acetyl-D-mannosamine [boundary] <-> N-Acetyl-D-mannosamine [cytosol] | several | - | - | -
t_Siroheme | Siroheme [boundary] <-> Siroheme [cytosol] | several | - | - | -
t_Menaquinone 7 | Menaquinone 7 [boundary] <-> Menaquinone 7 [cytosol] | several | - | - | -
NADH dehydrogenase (menaquinone-7 & 4 protons) | NADH [cytosol] + 5 H+ [cytosol] + Menaquinone 7 [cytosol] -> NAD [cytosol] + mql7 [cytosol] + 4 H+ [extracellularC] | several | 1.6.5.3 | - | -
NADH dehydrogenase (Menaquinone 7 & 2 protons) | NADH [cytosol] + 3 H+ [cytosol] + Menaquinone 7 [cytosol] -> NAD [cytosol] + mql7 [cytosol] + 2 H+ [extracellularC] | several | - | - | -
t_2-Demethylmenaquinone 8 | 2-Demethylmenaquinone 8 [boundary] <-> 2-Demethylmenaquinone 8 [cytosol] | several | - | - | -
NADH dehydrogenase (demethylmenaquinone-8 & 3 protons) (periplasm) | NADH [cytosol] + 2-Demethylmenaquinone 8 [cytosol] + H+ [extracellularC] -> NAD [cytosol] + 2-Demethylmenaquinol 8 [cytosol] | several | 1.6.5.3 | - | -
NADH dehydrogenase (demethylmenaquinone-8 & 2.8 protons) | NADH [cytosol] + 3.8 H+ [cytosol] + 2-Demethylmenaquinone 8 [cytosol] -> NAD [cytosol] + 2-Demethylmenaquinol 8 [cytosol] + 2.8 H+ [extracellularC] | several | 1.6.5.3 | - | -
t_Menaquinone 8 | Menaquinone 8 [boundary] <-> Menaquinone 8 [cytosol] | several | - | - | -
NADH dehydrogenase (menaquinone-8 & 3 protons) (periplasm) | NADH [cytosol] + 4 H+ [cytosol] + Menaquinone 8 [cytosol] -> NAD [cytosol] + Menaquinol 8 [cytosol] + 3 H+ [extracellularC] | several | 1.6.5.3 | - | -
NADH dehydrogenase (menaquinone-8 & 2 protons) | NADH [cytosol] + 3 H+ [cytosol] + Menaquinone 8 [cytosol] -> NAD [cytosol] + Menaquinol 8 [cytosol] + 2 H+ [extracellularC] | several | 1.6.5.3 | - | -
t_Ubiquinone-8 | Ubiquinone-8 [boundary] <-> Ubiquinone-8 [cytosol] | several | - | - | -
t_2-Oxobutyrate | 2-Oxobutyrate [boundary] <-> 2-Oxobutyrate [cytosol] | several | - | - | -
t_3MOP | 3MOP [boundary] <-> 3MOP [cytosol] | several | - | - | -
t_Neu5Ac | Neu5Ac [boundary] <-> Neu5Ac [cytosol] | several | - | - | -
t_Glycerol-3-phosphate | Glycerol-3-phosphate [boundary] <-> Glycerol-3-phosphate [cytosol] | several | - | - | -
t_H+ | H+ [boundary] <-> H+ [cytosol] | several | - | - | -
t_indol | indol [boundary] <-> indol [cytosol] | several | - | - | -
t_Nicotinamide ribonucleotide | Nicotinamide ribonucleotide [boundary] <-> Nicotinamide ribonucleotide [cytosol] | several | - | - | -
t_PAN | PAN [boundary] <-> PAN [cytosol] | several | - | - | -
t_Pyridoxal phosphate | Pyridoxal phosphate [boundary] <-> Pyridoxal phosphate [cytosol] | several | - | - | -
t_Zn2+ | Zn2+ [boundary] <-> Zn2+ [cytosol] | several | - | - | -
t_1,2-Diacyl-sn-glycerol dioctadecanoyl | 1,2-Diacyl-sn-glycerol dioctadecanoyl [boundary] <-> 1,2-Diacyl-sn-glycerol dioctadecanoyl [cytosol] | several | - | - | -
t_meso-2,6-Diaminopimelate | meso-2,6-Diaminopimelate [boundary] <-> meso-2,6-Diaminopimelate [cytosol] | several | - | - | -
t_L-Serine | L-Serine [boundary] <-> L-Serine [cytosol] | several | - | - | -
t_octanoate | octanoate [boundary] <-> octanoate [cytosol] | several | - | - | -
t_Isovaleric_acid | Isovaleric acid [boundary] <-> Isovaleric acid [cytosol] | several | - | - | -
t_H2O2 | H2O2 [boundary] <-> H2O2 [cytosol] | several | - | - | -
NADH dehydrogenase (ubiquinone-8 & 3 protons) (periplasm) | NADH [cytosol] + 4 H+ [cytosol] + Ubiquinone-8 [cytosol] -> NAD [cytosol] + Ubiquinol-8 [cytosol] + 3 H+ [extracellularC] | several | 1.6.5.3 | - | -
NADH:ubiquinone oxidoreductase | QH2 [cytosol] -> Q [cytosol] + 2 H+ [extracellularC] | several | 1.6.5.3, 1.6.99.3 | - | -
NADH dehydrogenase (ubiquinone-8 & 4 protons) | NADH [cytosol] + 5 H+ [cytosol] + Ubiquinone-8 [cytosol] -> NAD [cytosol] + Ubiquinol-8 [cytosol] + 4 H+ [extracellularC] | several | 1.6.5.3 | - | -
NADH dehydrogenase (methylmenaquinone-7 & 4 protons) | NADH [cytosol] + 5 H+ [cytosol] + methylmenaquinone 7 [cytosol] -> NAD [cytosol] + methymenaquinol 7 [cytosol] + 4 H+ [extracellularC] | several | 1.6.5.3 | - | -
NADH dehydrogenase (ubiquinone-8 & 3.5 protons) | NADH [cytosol] + 4.5 H+ [cytosol] + Ubiquinone-8 [cytosol] -> NAD [cytosol] + Ubiquinol-8 [cytosol] + 3.5 H+ [extracellularC] | several | 1.6.5.3 | - | -
t_Sulfite | Sulfite [boundary] <-> Sulfite [cytosol] | several | - | - | -

Subsystem: Transport